Arginine and proline metabolism - Blastomonas sp. RAC04
KEGG pathway blas00330
Organism: Blastomonas sp. RAC04 (Prokaryotes > Bacteria > Alphaproteobacteria > Blastomonas)
Projected from a reference pathway through KEGG orthologs, so not all of it need apply to this organism.
Class: Metabolism > Amino acid metabolism

Proline biosynthesis, glutamate => proline (module M00015, complete in this genome):
Step 1: L-Glutamate => L-Glutamyl 5-phosphate. ATP + L-Glutamate <=> ADP + L-Glutamyl 5-phosphate (R00239, EC 2.7.2.11). Catalysed by glutamate 5-kinase: proB (BSY18_89).
Step 2: L-Glutamyl 5-phosphate => L-Glutamate 5-semialdehyde. L-Glutamate 5-semialdehyde + Orthophosphate + NADP+ <=> L-Glutamyl 5-phosphate + NADPH + H+ (R03313, EC 1.2.1.41). Catalysed by glutamate-5-semialdehyde dehydrogenase: proA (BSY18_412).
Step 3: L-Glutamate 5-semialdehyde <=> (S)-1-Pyrroline-5-carboxylate. L-Glutamate 5-semialdehyde <=> (S)-1-Pyrroline-5-carboxylate + H2O (R03314). Non-enzymatic.
Step 4: (S)-1-Pyrroline-5-carboxylate <=> L-Proline. L-Proline + NADP+ <=> (S)-1-Pyrroline-5-carboxylate + NADPH + H+ (R01251, EC 1.5.1.2). Catalysed by pyrroline-5-carboxylate reductase: proC (BSY18_228).

Proline degradation, proline => glutamate (module M00970, complete in this genome):
Step 1: L-Proline => (S)-1-Pyrroline-5-carboxylate. L-Proline + Quinone <=> (S)-1-Pyrroline-5-carboxylate + Hydroquinone (R01253, EC 1.5.5.2). Catalysed by RHH-type transcriptional regulator, proline utilization regulon repressor / proline dehydrogenase / delta 1-pyrroline-5-carboxylate dehydrogenase: BSY18_84.
Step 2: (S)-1-Pyrroline-5-carboxylate <=> L-Glutamate 5-semialdehyde. L-Glutamate 5-semialdehyde <=> (S)-1-Pyrroline-5-carboxylate + H2O (R03314). Non-enzymatic.
Step 3: L-Glutamate 5-semialdehyde => L-Glutamate. L-Glutamate 5-semialdehyde + NADP+ + H2O <=> L-Glutamate + NADPH + H+ (R13148, EC 1.2.1.88). Catalysed by RHH-type transcriptional regulator, proline utilization regulon repressor / proline dehydrogenase / delta 1-pyrroline-5-carboxylate dehydrogenase: BSY18_84.

Arginine succinyltransferase pathway, arginine => glutamate (module M00879, partly present):
Step 1: L-Arginine => N2-Succinyl-L-arginine. Succinyl-CoA + L-Arginine <=> CoA + N2-Succinyl-L-arginine (R00832, EC 2.3.1.109). Catalysed by arginine N-succinyltransferase: BSY18_1886.
Step 2: N2-Succinyl-L-arginine => N2-Succinyl-L-ornithine. N2-Succinyl-L-arginine + 2 H2O <=> N2-Succinyl-L-ornithine + CO2 + 2 Ammonia (R04189, EC 3.5.3.23). Catalysed by succinylarginine dihydrolase: BSY18_1887.
Step 3: N2-Succinyl-L-ornithine => N-Succinyl-L-glutamate 5-semialdehyde. Reaction R04217. No gene is listed for this step.
Step 4: N-Succinyl-L-glutamate 5-semialdehyde => N-Succinyl-L-glutamate. N-Succinyl-L-glutamate 5-semialdehyde + NAD+ + H2O <=> N-Succinyl-L-glutamate + NADH + H+ (R05049, EC 1.2.1.71). Catalysed by succinylglutamic semialdehyde dehydrogenase: astD (BSY18_2199).
Step 5: N-Succinyl-L-glutamate => L-Glutamate. Reaction R00411. No gene is listed for this step.

GABA biosynthesis, eukaryotes, putrescine => GABA (module M00135, partly present):
Step 1: Putrescine => N-Acetylputrescine. Reaction R01156. No gene is listed for this step.
Step 2: N-Acetylputrescine => N4-Acetylaminobutanal. N-Acetylputrescine + H2O + Oxygen <=> N4-Acetylaminobutanal + Ammonia + Hydrogen peroxide (R04025, EC 1.4.3.4). Catalysed by monoamine oxidase: BSY18_1482, BSY18_2914.
Step 3: N4-Acetylaminobutanal => 4-Acetamidobutanoate. N4-Acetylaminobutanal + NAD+ + H2O <=> 4-Acetamidobutanoate + NADH + H+ (R05050, EC 1.2.1.3). Catalysed by aldehyde dehydrogenase (NAD+): BSY18_2500, BSY18_3661, BSY18_760, BSY18_798.
Step 4: 4-Acetamidobutanoate => 4-Aminobutanoate. Reaction R01987. No gene is listed for this step.

Further reactions:
- (S)-1-Pyrroline-5-carboxylate <=> L-Proline. L-Proline + NAD+ <=> (S)-1-Pyrroline-5-carboxylate + NADH + H+ (R01248, EC 1.5.1.2). Catalysed by pyrroline-5-carboxylate reductase: proC.
- L-Ornithine => Putrescine. L-Ornithine <=> Putrescine + CO2 (R00670, EC 4.1.1.17). Catalysed by ornithine decarboxylase: BSY18_981.
- 4-Guanidinobutanamide => 4-Guanidinobutanoate. 4-Guanidinobutanamide + H2O <=> 4-Guanidinobutanoate + Ammonia (R03180, EC 3.5.1.4). Catalysed by amidase: BSY18_1808.
- Agmatine => N-Carbamoylputrescine. Agmatine + H2O <=> N-Carbamoylputrescine + Ammonia (R01416, EC 3.5.3.12). Catalysed by agmatine deiminase: BSY18_1530.
- N-Carbamoylputrescine => Putrescine. N-Carbamoylputrescine + H2O <=> Putrescine + CO2 + Ammonia (R01152, EC 3.5.1.53). Catalysed by N-carbamoylputrescine amidase: aguB (BSY18_1532).
- 4-Aminobutyraldehyde => 4-Aminobutanoate. 4-Aminobutyraldehyde + NADP+ + H2O <=> 4-Aminobutanoate + NADPH + H+ (R01986, EC 1.2.1.3). Catalysed by aldehyde dehydrogenase (NAD+): BSY18_2500, BSY18_3661, BSY18_760, BSY18_798.
- 4-Aminobutyraldehyde => 4-Aminobutanoate. 4-Aminobutyraldehyde + NAD+ + H2O <=> 4-Aminobutanoate + NADH + H+ (R02549, EC 1.2.1.3). Catalysed by aldehyde dehydrogenase (NAD+): BSY18_2500, BSY18_3661, BSY18_760, BSY18_798.
- Agmatine => N1-[(S)-3-amino-3-carboxypropyl]agmatine. N1-[(S)-3-amino-3-carboxypropyl]agmatine + NADP+ + H2O <=> Agmatine + L-Aspartate 4-semialdehyde + NADPH + H+ (R13291, EC 1.5.1.55). Catalysed by carboxyaminopropylagmatine dehydrogenase: BSY18_983.
- N1-[(S)-3-amino-3-carboxypropyl]agmatine => N1-(3-Aminopropyl)agmatine. N1-[(S)-3-amino-3-carboxypropyl]agmatine <=> N1-(3-Aminopropyl)agmatine + CO2 (R13284, EC 4.1.1.127). Catalysed by carboxyaminopropylagmatine decarboxylase: BSY18_982.
- N-Methylhydantoin <=> N-Carbamoylsarcosine. ATP + N-Methylhydantoin + 2 H2O <=> ADP + Orthophosphate + N-Carbamoylsarcosine (R03187, EC 3.5.2.14). Catalysed by N-methylhydantoinase A: BSY18_1686, BSY18_2246; N-methylhydantoinase B: BSY18_2245.
- L-Glutamate 5-semialdehyde => L-Glutamate. L-Glutamate 5-semialdehyde + NAD+ + H2O <=> L-Glutamate + NADH + H+ (R00245, EC 1.2.1.88). Catalysed by RHH-type transcriptional regulator, proline utilization regulon repressor / proline dehydrogenase / delta 1-pyrroline-5-carboxylate dehydrogenase: BSY18_84.
- (S)-1-Pyrroline-5-carboxylate => L-Glutamate. (S)-1-Pyrroline-5-carboxylate + NAD+ + 2 H2O <=> L-Glutamate + NADH + H+ (R00707, EC 1.2.1.88). Catalysed by RHH-type transcriptional regulator, proline utilization regulon repressor / proline dehydrogenase / delta 1-pyrroline-5-carboxylate dehydrogenase: BSY18_84.
- L-Proline => Hydroxyproline. L-Proline + 2-Oxoglutarate + Oxygen <=> Hydroxyproline + Succinate + CO2 (R01252, EC 1.14.11.2). Catalysed by prolyl 4-hydroxylase: BSY18_17, BSY18_2984.
- L-1-Pyrroline-3-hydroxy-5-carboxylate => Hydroxyproline. Hydroxyproline + NAD+ <=> L-1-Pyrroline-3-hydroxy-5-carboxylate + NADH + H+ (R03291, EC 1.5.1.2). Catalysed by pyrroline-5-carboxylate reductase: proC.
- L-1-Pyrroline-3-hydroxy-5-carboxylate => Hydroxyproline. Hydroxyproline + NADP+ <=> L-1-Pyrroline-3-hydroxy-5-carboxylate + NADPH + H+ (R03293, EC 1.5.1.2). Catalysed by pyrroline-5-carboxylate reductase: proC.
- L-4-Hydroxyglutamate semialdehyde => L-erythro-4-Hydroxyglutamate. L-erythro-4-Hydroxyglutamate + NADH + H+ <=> L-4-Hydroxyglutamate semialdehyde + NAD+ + H2O (R05051, EC 1.2.1.88). Catalysed by RHH-type transcriptional regulator, proline utilization regulon repressor / proline dehydrogenase / delta 1-pyrroline-5-carboxylate dehydrogenase: BSY18_84.
- L-erythro-4-Hydroxyglutamate => (4R)-4-Hydroxy-2-oxoglutarate. L-erythro-4-Hydroxyglutamate + 2-Oxoglutarate <=> (4R)-4-Hydroxy-2-oxoglutarate + L-Glutamate (R05052, EC 2.6.1.1). Catalysed by aspartate aminotransferase: BSY18_667.
- L-erythro-4-Hydroxyglutamate => (4R)-4-Hydroxy-2-oxoglutarate. D-Aspartate + (4R)-4-Hydroxy-2-oxoglutarate <=> Oxaloacetate + L-erythro-4-Hydroxyglutamate (R05053, EC 2.6.1.21). Catalysed by D-alanine transaminase: BSY18_1940.
- L-1-Pyrroline-3-hydroxy-5-carboxylate => L-erythro-4-Hydroxyglutamate. L-1-Pyrroline-3-hydroxy-5-carboxylate + NAD+ + 2 H2O <=> L-erythro-4-Hydroxyglutamate + NADH + H+ (R04444, EC 1.2.1.88). Catalysed by RHH-type transcriptional regulator, proline utilization regulon repressor / proline dehydrogenase / delta 1-pyrroline-5-carboxylate dehydrogenase: BSY18_84.
- L-1-Pyrroline-3-hydroxy-5-carboxylate => L-erythro-4-Hydroxyglutamate. L-1-Pyrroline-3-hydroxy-5-carboxylate + NADP+ + 2 H2O <=> L-erythro-4-Hydroxyglutamate + NADPH + H+ (R04445, EC 1.2.1.88). Catalysed by RHH-type transcriptional regulator, proline utilization regulon repressor / proline dehydrogenase / delta 1-pyrroline-5-carboxylate dehydrogenase: BSY18_84.
- D-Proline => 1-Pyrroline-2-carboxylate. D-Proline + Oxygen <=> 1-Pyrroline-2-carboxylate + Hydrogen peroxide (R02894, EC 1.4.3.3). Catalysed by D-amino-acid oxidase: BSY18_934.
- Peptide => L-Proline. Peptide + H2O <=> L-Proline + Peptide (R00135, EC 3.4.11.5). Catalysed by proline iminopeptidase: pip (BSY18_1028).

Modules complete in this genome:
- Proline biosynthesis, glutamate => proline (M00015)
- Proline degradation, proline => glutamate (M00970)
